CELSR2
Organism: Macaca mulatta

Receptors in cell-cell communication lists:
- CELSR2: listed by ConnectomeDB2025; inferred from the human pair; PMID 17618280